Purine metabolism in Microvirga mediterraneensis
Subsystem of 2754695.3 (emmamglass/ProbioticsAndWomensHealth), a genome-scale metabolic model of Microvirga mediterraneensis. It holds 93 reactions and 174 genes.
The model file names no subsystems; reactions are grouped by the subsystem or pathway that their identifiers have in BiGG, VMH, KEGG or MetaCyc, so a group may be only a fragment of its pathway.
Identifiers like cst:CLOST_0588 are KEGG genes, often of other species, which seem to stand in for this genome's matching genes.

reaction | equation | compartment | EC | gene rule | PMID
GTP diphosphohydrolase (diphosphate-forming) | GTP + H2O => GMP + PPi + 2 H+ | cytosol | 3.6.1.19, 3.6.1.8 | cst:CLOST_0588 or moc:BB934_16960 or moc:BB934_00020 | -
Guanylate Kinase | ATP + H+ + GMP <=> ADP + GDP | cytosol | 2.7.4.8 | moc:BB934_22700 | -
5'-AMP nucleotidase | H2O + GMP <=> Phosphate + Guanosine | cytosol | 3.1.3.5 | moc:BB934_23475 or pib:BBD41_29180 or hip:CGSHiEE_04680 or lne:FZC33_16840 or nsp:BMF81_00431 | -
Guanosine ribohydrolase | H2O + Guanosine <=> Guanine + beta-D-Ribofuranose | cytosol | 3.2.2.1 | moc:BB934_00925 | -
Deoxyguanosine:orthophosphate ribosyltransferase | Guanine + deoxyribose-1-phosphate => Deoxyguanosine + Phosphate | cytosol | 2.4.2.1, 2.4.2.4 | moc:BB934_17390 | -
dGTP triphosphohydrolase | H2O + dGTP <=> Triphosphate + Deoxyguanosine + H+ | cytosol | 3.1.5.1 | moc:BB934_23420 | -
Purine Nucleoside Phosphorylase | Guanine + Ribose 1-phosphate => Guanosine + Phosphate | cytosol | 2.4.2.1, 2.4.2.15 | moc:BB934_17390 | -
Diphosphate 5-Phospho-Alpha-D-Ribosyltransferase | PRPP + Guanine => PPi + H+ + GMP | cytosol | 2.4.2.22, 2.4.2.7, 2.4.2.8 | syf:Synpcc7942_2454 or moc:BB934_18125 or bbay:A4V04_05075 or moc:BB934_20535 or moc:BB934_14560 | -
Guanine Deaminase | H2O + H+ + Guanine => NH3 + XAN | cytosol | 3.5.4.3 | rru:Rru_A0650 or moc:BB934_04305 | -
Xanthosine:Orthophosphate Ribosyltransferase | XAN + Ribose 1-phosphate => Xanthosine + Phosphate | cytosol | 2.4.2.-, 2.4.2.1 | moc:BB934_17390 | -
RXN0-363 | H2O + Xanthosine <=> D-Ribose + XAN | cytosol | 3.2.2.1, 3.2.2.8 | moc:BB934_00925 | -
Xanthine Dehydrogenase | H2O + NAD + XAN <=> Urate + NADH + H+ | cytosol | 1.1.1.204, 1.17.1.4 | hyj:FHG12_02180 or moc:BB934_34715 or boi:BLM15_29485 or sxi:SXIM_02180 or moc:BB934_34710 or moc:BB934_04315 or moc:BB934_04320 or bce:BC3165 or azm:DM194_20430 | -
Urate,Nadh:Oxygen Oxidoreductase (5-Hydroxyisourate Forming) | NADH + O2 + H+ + Urate => H2O + NAD + 5-Hydroxyisourate | cytosol | 1.14.13.113 | kgy:EHF36_08190 | -
Hydroxyisourate Hydrolase | 5-Hydroxyisourate + H2O <=> 5-Hydroxy-2-oxo-4-ureido-2,5-dihydro-1H-imidazole-5-carboxylate + H+ | cytosol | 3.5.2.17 | miv:C4E04_07635 | -
URATE-OXIDASE-RXN | H2O + O2 + Urate => H2O2 + 5-Hydroxyisourate | cytosol | 1.7.3.3 | sme:SM_b21284 | -
Hypoxanthine:Nad+ Oxidoreductase | H2O + NAD + HYXN <=> NADH + H+ + XAN | cytosol | 1.17.1.4 | hyj:FHG12_02180 or moc:BB934_34715 or boi:BLM15_29485 or sxi:SXIM_02180 or moc:BB934_34710 or moc:BB934_04315 or moc:BB934_04320 or bce:BC3165 or azm:DM194_20430 | -
Xmp:Pyrophosphate Phosphoribosyltransferase | PRPP + XAN => PPi + H+ + XMP | cytosol | 2.4.2.22, 2.4.2.8 | moc:BB934_20535 or moc:BB934_14560 | -
Gmp Synthetase | ATP + NH3 + XMP => PPi + AMP + 3 H+ + GMP | cytosol | 6.3.4.1, 6.3.5.2 | moc:BB934_13690 or moc:BB934_26680 or moc:BB934_08370 or rpm:RSPPHO_02775 | -
GMP synthase | H2O + ATP + L-Glutamine + XMP => PPi + AMP + L-Glutamate + 3 H+ + GMP | cytosol | 6.3.5.2 | moc:BB934_13690 or moc:BB934_26680 or moc:BB934_08370 or rpm:RSPPHO_02775 | -
Xanthosine 5'-Phosphate Phosphohydrolase | H2O + XMP => Phosphate + Xanthosine | cytosol | 3.1.3.5 | moc:BB934_23475 or pib:BBD41_29180 or hip:CGSHiEE_04680 or lne:FZC33_16840 or nsp:BMF81_00431 | -
IMP dehydrogenase | H2O + NAD + IMP <=> NADH + H+ + XMP | cytosol | 1.1.1.205 | moc:BB934_26665 or mka:MK1600 or mja:MJ_1616 | -
Inosinase | H2O + Inosine <=> HYXN + beta-D-Ribofuranose | cytosol | 3.2.2.1, 3.2.2.2 | moc:BB934_00925 | -
Adenine aminohydrolase | Adenine + H2O + H+ <=> HYXN + NH3 | cytosol | 3.5.4.2 | acin:CBP34_04590 or abaw:D5400_09245 or bcn:Bcen_0541 or moc:BB934_26505 or moc:BB934_00930 | -
Inosine:Phosphate Alpha-D-Ribosyltransferase | HYXN + Ribose 1-phosphate => Inosine + Phosphate | cytosol | 2.4.2.1, 2.4.2.15 | moc:BB934_17390 | -
5'-AMP nucleotidase | H2O + IMP <=> Phosphate + Inosine | cytosol | 3.1.3.5, 3.1.3.99 | moc:BB934_23475 or pib:BBD41_29180 or hip:CGSHiEE_04680 or lne:FZC33_16840 or nsp:BMF81_00431 | -
Deoxyinosine:orthophosphate ribosyltransferase | HYXN + deoxyribose-1-phosphate => Deoxyinosine + Phosphate | cytosol | 2.4.2.1, 2.4.2.4 | moc:BB934_17390 | -
Hypoxanthine Phosphoribosyltransferase | PRPP + HYXN => PPi + H+ + IMP | cytosol | 2.4.2.8 | moc:BB934_14560 | -
ADENYLOSUCCINATE-SYNTHASE-RXN | GTP + L-Aspartate + IMP => Phosphate + GDP + 2 H+ + Adenylosuccinate | cytosol | 6.3.4.4 | moc:BB934_08360 | -
6-N-(1,2-dicarboxyethyl)AMP AMP-lyase | Adenylosuccinate <=> AMP + Fumarate | cytosol | 4.3.2.2 | bhm:D558_2621 or moc:BB934_20415 or splu:LK06_002835 | -
6-N-(1,2-Dicarboxyethyl)Amp Amp-Lyase | SAICAR <=> Fumarate + AICAR | cytosol | 4.3.2.2 | bhm:D558_2621 or moc:BB934_20415 or splu:LK06_002835 | -
10-Formyltetrahydrofolate:5'-phosphoribosyl-5-amino-4- | 10-Formyltetrahydrofolate + AICAR <=> FAICAR + Tetrahydrofolate | cytosol | 2.1.2.3 | moc:BB934_13515 | -
Phosphoribosylglycinamide Formyltransferase | 10-Formyltetrahydrofolate + GAR <=> H+ + Tetrahydrofolate + N-Formyl-GAR | cytosol | 2.1.2.2 | moc:BB934_23305 or moc:BB934_00885 | -
Phosphoribosylformylglycinamidine Synthase | N-Formyl-GAR + H2O + ATP + L-Glutamine => 5'-Phosphoribosylformylglycinamidine + ADP + Phosphate + L-Glutamate + H+ | cytosol | 6.3.5.3 | opr:Ocepr_0685 or hco:LOKO_01542 | -
Phosphoribosylformylglycinamidine Cyclo-Ligase | ATP + 5'-Phosphoribosylformylglycinamidine <=> ADP + Phosphate + H+ + AIR | cytosol | 6.3.3.1 | moc:BB934_23310 or bpro:PMF13cell1_05378 | -
5-Amino-1-(5-Phospho-D-Ribosyl)Imidazole:Carbon-Dioxide Ligase (Adp-Forming) | AIR + ATP + H2CO3 => 5-phosphoribosyl-5-carboxyaminoimidazole + ADP + Phosphate + 2 H+ | cytosol | 6.3.4.18 | moc:BB934_08905 | -
1-(5-Phospho-D-ribosyl)-5-amino-4-imidazolecarboxylate carboxy-lyase | 5'-Phosphoribosyl-4-carboxy-5-aminoimidazole + H+ <=> CO2 + AIR | cytosol | 4.1.1.21 | - | -
IMP 1,2-hydrolase (decyclizing) | FAICAR => H2O + IMP | cytosol | 2.1.2.3, 3.5.4.10 | moc:BB934_13515 | -
N-Ribosyladenine Ribohydrolase | H2O + Adenosine <=> Adenine + beta-D-Ribofuranose | cytosol | 3.2.2.1, 3.2.2.7 | moc:BB934_00925 | -
Purine Nucleoside Phosphorylase | Adenosine + Phosphate <=> Adenine + Ribose 1-phosphate | cytosol | 2.4.2.1 | moc:BB934_17390 | -
Deoxyadenosine:orthophosphate ribosyltransferase | Adenine + deoxyribose-1-phosphate => Deoxyadenosine + Phosphate | cytosol | 2.4.2.1 | moc:BB934_17390 | -
ADENPRIBOSYLTRAN-RXN | PRPP + Adenine => PPi + AMP + H+ | cytosol | 2.4.2.7, 2.4.2.8 | syf:Synpcc7942_2454 or moc:BB934_18125 or bbay:A4V04_05075 or moc:BB934_14560 | -
Amp Phosphoribohydrolase | H2O + AMP <=> alpha-D-Ribose 5-phosphate + Adenine | cytosol | 3.2.2.4 | moc:BB934_18960 or pdag:4362423_00878 | -
3.6.4.9-RXN | H2O + ATP => ADP + Phosphate + H+ | cytosol | 3.6.1.15, 3.6.1.3, 3.6.1.5 | atf:Ach5_10970 or tbn:TBH_C1554 or carc:NY10_2039 or smi:BN406_04081 or trm:JO41_12080 or rxy:Rxyl_0133 or rub:GBA63_18945 or ppan:ESD82_16080 or saci:Sinac_7086 or gps:C427_1952 or csc:Csac_0225 or miv:C4E04_07495 or moc:BB934_00020 or rmg:Rhom172_2467 or moc:BB934_22100 or masw:AM586_11890 or csa:Csal_3006 or mico:GDR74_10120 | -
Adenylate Cyclase, Nucleus | ATP => cAMP + PPi + H+ | cytosol | 4.6.1.1 | rrs:RoseRS_2694 or fri:FraEuI1c_6737 or moc:BB934_18730 or moc:BB934_16345 or moc:BB934_37530 or met:M446_2293 or moc:BB934_13675 or suli:C1J05_06510 or moc:BB934_18755 or niy:FQ775_12095 or bof:FQV39_14950 or ypac:CEW88_10250 or aba:Acid345_2395 or lmay:DPV73_12440 or mic:Mic7113_3581 or mcb:Mycch_1550 or sat:SYN_01363 or rpon:G3256_03585 or rga:RGR602_CH00817 or lfs:HFV01_24045 or oac:Oscil6304_5106 or moc:BB934_24815 or emx:FKV68_21460 or lej:ETW24_02810 or same:SAMCFNEI73_pA0217 or phc:BBI08_13460 or six:BSY16_5103 or teh:GKE56_07695 or mmic:RN08_1798 or lep:Lepto7376_4199 or lep:Lepto7376_4329 or tii:DY252_07475 or noh:G5V57_32010 or riv:Riv7116_5701 or msl:Msil_1887 or mno:Mnod_4495 or moc:BB934_13060 or rhl:LPU83_1221 or pht:BLM14_11895 or cprv:CYPRO_1462 or hau:Haur_2161 or mets:DK389_24730 or star:G3545_23690 or lej:ETW24_18910 or atm:ANT_23640 or noh:G5V57_15205 or moc:BB934_12650 or oac:Oscil6304_2385 or moc:BB934_04790 or mlg:CWB41_11695 or moc:BB934_11960 or rhl:LPU83_pLPU83d0820 or oni:Osc7112_1749 or oxy:HCG48_15465 | -
Adenosine 3',5'-Phosphate 5'-Nucleotidohydrolase, Nucleus | H2O + cAMP => AMP + H+ | cytosol | 3.1.4.17, 3.1.4.53 | bos:BSY19_4380 or sami:SAMIE_1025460 or pms:KNP414_03441 or cli:Clim_1861 | -
Guanylate Cyclase, Nucleus | GTP => cGMP + PPi + H+ | cytosol | 4.6.1.1, 4.6.1.2 | rrs:RoseRS_2694 or fri:FraEuI1c_6737 or moc:BB934_18730 or moc:BB934_16345 or moc:BB934_37530 or met:M446_2293 or moc:BB934_13675 or suli:C1J05_06510 or moc:BB934_18755 or niy:FQ775_12095 or bof:FQV39_14950 or ypac:CEW88_10250 or aba:Acid345_2395 or lmay:DPV73_12440 or mic:Mic7113_3581 or mcb:Mycch_1550 or sat:SYN_01363 or rpon:G3256_03585 or rga:RGR602_CH00817 or lfs:HFV01_24045 or oac:Oscil6304_5106 or moc:BB934_24815 or emx:FKV68_21460 or lej:ETW24_02810 or same:SAMCFNEI73_pA0217 or phc:BBI08_13460 or six:BSY16_5103 or teh:GKE56_07695 or mmic:RN08_1798 or lep:Lepto7376_4199 or lep:Lepto7376_4329 or tii:DY252_07475 or noh:G5V57_32010 or riv:Riv7116_5701 or msl:Msil_1887 or mno:Mnod_4495 or moc:BB934_13060 or rhl:LPU83_1221 or pht:BLM14_11895 or cprv:CYPRO_1462 or hau:Haur_2161 or mets:DK389_24730 or star:G3545_23690 or lej:ETW24_18910 or atm:ANT_23640 or noh:G5V57_15205 or moc:BB934_12650 or oac:Oscil6304_2385 or moc:BB934_04790 or mlg:CWB41_11695 or moc:BB934_11960 or rhl:LPU83_pLPU83d0820 or oni:Osc7112_1749 or oxy:HCG48_15465 | -
2'-Deoxyguanosine 5'-diphosphate:oxidized-thioredoxin | GDP + trdrd <=> dGDP + H2O + trdox | cytosol | 1.17.4.1 | moc:BB934_01740 or suli:C1J05_16960 | -
Dgmp Phosphotransferase | ATP + H+ + dGMP <=> ADP + dGDP | cytosol | 2.7.4.12, 2.7.4.8 | moc:BB934_22700 | -
dATP:pyruvate O2-phosphotransferase | Phosphoenolpyruvate + H+ + dGDP <=> Pyruvate + dGTP | cytosol | 2.7.1.40 | moc:BB934_09020 | -
GTP:pyruvate 2-O-phosphotransferase | GDP + Phosphoenolpyruvate + H+ <=> Pyruvate + GTP | cytosol | 2.7.1.40 | moc:BB934_09020 | -
dATP:pyruvate 2-O-phosphotransferase | Phosphoenolpyruvate + H+ + dADP <=> dATP + Pyruvate | cytosol | 2.7.1.40 | moc:BB934_09020 | -
Dadp Phosphotransferase | ATP + dADP <=> ADP + dATP | cytosol | 2.7.4.6 | moc:BB934_23280 | -
2'-Deoxyguanosine 5'-triphosphate diphosphohydrolase | dGTP + H2O => dGMP + PPi + 2 H+ | cytosol | 3.6.1.-, 3.6.1.19 | cst:CLOST_0588 or moc:BB934_16960 | -
2'-Deoxyguanosine 5'-monophosphate phosphohydrolase | H2O + dGMP => Phosphate + Deoxyguanosine | cytosol | 3.1.3.5 | moc:BB934_23475 or pib:BBD41_29180 or hip:CGSHiEE_04680 or lne:FZC33_16840 or nsp:BMF81_00431 | -
Dgdp Phosphotransferase | ATP + dGDP <=> ADP + dGTP | cytosol | 2.7.4.6 | moc:BB934_23280 | -
2'-Deoxyadenosine 5'-diphosphate:oxidized-thioredoxin | ADP + trdrd <=> dADP + H2O + trdox | cytosol | 1.17.4.1 | moc:BB934_01740 or suli:C1J05_16960 | -
Atp:Damp Phosphotransferase | dAMP + ATP + H+ <=> ADP + dADP | cytosol | 2.7.4.11, 2.7.4.3 | moc:BB934_21020 or bro:BRAD285_0852 | -
P1,P4-Bis(5'-nucleosyl)-tetraphosphate nucleotidohydrolase | XppppX + H2O => H+ + XMP + XTP | cytosol | 3.6.1.17 | aeh:Mlg_2766 or bme:BMEI0941 | -
XTP pyrophosphohydrolase | XTP + H2O => XMP + PPi + 2 H+ | cytosol | 3.6.1.-, 3.6.1.19, 3.6.1.66 | cst:CLOST_0588 or moc:BB934_16960 | -
Bis(5'-Nucleosyl)-Tetraphosphatase (Asymmetrical) | GppppG + H2O => GTP + H+ + GMP | cytosol | 3.6.1.17 | aeh:Mlg_2766 or bme:BMEI0941 | -
5-carboxyamino-1-(5-phospho-D-ribosyl)imidazole carboxymutase | 5'-Phosphoribosyl-4-carboxy-5-aminoimidazole => 5-phosphoribosyl-5-carboxyaminoimidazole + H+ | cytosol | 5.4.99.18 | moc:BB934_08900 | -
Sulfate Adenylyltransferase | APS + PPi => Sulfate + ATP | cytosol | 2.7.7.4 | bra:BRADO1063 or age:AA314_06455 or ahu:A6A40_03165 or dex:HWD60_19045 or tmo:TMO_0687 or actp:B6G06_02445 or anc:GBB76_10480 | -
Adenylylsulfate Kinase | ATP + APS <=> 3-phosphoadenylylsulfate + ADP + H+ | cytosol | 2.7.1.25 | bra:BRADO1063 or age:AA314_06455 or ahu:A6A40_03165 or dex:HWD60_19045 or tmo:TMO_0687 or anc:GBB76_10480 | -
Gtp Diphosphokinase | ATP + GTP <=> AMP + 2 H+ + Guanosine 5'-triphosphate,3'-diphosphate | cytosol | 2.7.6.5 | moc:BB934_22660 | -
Guanosine-5'-Triphosphate,3'-Diphosphate Pyrophosphatase | Guanosine 5'-triphosphate,3'-diphosphate + H2O => Guanosine 3',5'-bis(diphosphate) + Phosphate + H+ | cytosol | 3.6.1.11, 3.6.1.40 | tav:G4V39_10830 or moc:BB934_26640 or moc:BB934_23335 | -
Guanosine-3',5'-bis(diphosphate) 3'-pyrophosphohydrolase | H2O + Guanosine 3',5'-bis(diphosphate) => PPi + GDP | cytosol | 3.1.7.2 | moc:BB934_22660 | -
APS:ATP adenylyltransferase | ATP + APS => Sulfate + H+ + AppppA | cytosol | 2.7.7.53 | dma:DMR_24830 or mets:DK389_12320 or suli:C1J05_04215 or pfi:PFC_04760 | -
P1,P4-Bis(5'-Adenosyl)-Tetraphosphate Adenylohydrolase | AppppA + H2O <=> ATP + AMP + H+ | cytosol | 3.6.1.17, 3.6.1.61 | aeh:Mlg_2766 or bme:BMEI0941 | -
Bis(5'-Nucleosyl)-Tetraphosphatase (Symmetrical) | H2O + AppppA <=> 2 ADP | cytosol | 3.6.1.41 | saln:SALB1_2097 | -
ADP:ATP adenylyltransferase | ATP + ADP => Phosphate + H+ + AppppA | cytosol | 2.7.7.53 | dma:DMR_24830 or mets:DK389_12320 or suli:C1J05_04215 or pfi:PFC_04760 | -
Adenylokinase | ATP + AMP + H+ <=> 2 ADP | cytosol | 2.7.4.3 | moc:BB934_21020 or bro:BRAD285_0852 | -
Adp-Ribose Pyrophosphatase | ADPribose + H2O => AMP + 2 H+ + ribose-5-phosphate | cytosol | 3.6.1.-, 3.6.1.13, 3.6.1.21 | ape:APE_2080.1 or tni:TVNIR_0289 or rgi:RGI145_14450 or miv:C4E04_12455 or rle:RL1593 | -
5'-Nucleotidase | H2O + AMP => Phosphate + Adenosine | cytosol | 3.1.3.5 | moc:BB934_23475 or pib:BBD41_29180 or hip:CGSHiEE_04680 or lne:FZC33_16840 or nsp:BMF81_00431 | -
2'-Deoxyadenosine 5'-monophosphate phosphohydrolase | H2O + dAMP => Phosphate + Deoxyadenosine | cytosol | 3.1.3.5 | moc:BB934_23475 or pib:BBD41_29180 or hip:CGSHiEE_04680 or lne:FZC33_16840 or nsp:BMF81_00431 | -
1-(5'-Phosphoribosyl)-5-Amino-4-Imidazolecarboxamide:Pyrophosphate Phosphoribosyltransferase | 5-Amino-4-imidazolecarboxyamide + PRPP => AICAR + PPi + H+ | cytosol | 2.4.2.7 | syf:Synpcc7942_2454 or moc:BB934_18125 or bbay:A4V04_05075 | -
Allantoinase | (S)-(+)-allantoin + H2O => Allantoate + H+ | cytosol | 3.5.2.5 | moc:BB934_39960 or vna:PN96_06330 | -
Allantoate deiminase | H2O + 2 H+ + Allantoate <=> Ureidoglycine + CO2 + NH3 | cytosol | 3.5.3.9 | moc:BB934_10625 | -
(S)(+)-Allantoin racemase | Allantoin <=> (R)-Allantoin | cytosol | 5.1.99.3 | moc:BB934_24710 or moc:BB934_39965 | -
Glutamine Ribosylpyrophosphate 5-Phosphate Amidotransferase | H2O + L-Glutamine + PRPP => 5-Phosphoribosylamine + PPi + L-Glutamate + H+ | cytosol | 2.4.2.14 | moc:BB934_26800 | -
Phosphoribosylglycinamide Synthetase | ATP + Glycine + 5-Phosphoribosylamine => ADP + Phosphate + H+ + GAR | cytosol | 6.3.4.13 | moc:BB934_06625 | -
Phosphoribosylaminoimidazole-Succinocarboxamide Synthetase | ATP + L-Aspartate + 5'-Phosphoribosyl-4-carboxy-5-aminoimidazole => ADP + Phosphate + 2 H+ + SAICAR | cytosol | 6.3.2.6 | moc:BB934_22060 or moc:BB934_09390 | -
ATP Pyrophosphatase | H2O + ATP => PPi + AMP + 2 H+ | cytosol | 3.6.1.8 | moc:BB934_00020 | -
ATP:IDP phosphotransferase | ATP + IDP <=> ADP + ITP | cytosol | 2.7.4.6 | moc:BB934_23280 | -
Inosine 5'-triphosphate pyrophosphohydrolase | ITP + H2O => IMP + PPi + 2 H+ | cytosol | 3.6.1.-, 3.6.1.19, 3.6.1.8 | cst:CLOST_0588 or moc:BB934_16960 or moc:BB934_00020 | -
ATP:ADP phosphatransferase | => | several | - | moc:BB934_23280 | - Closed in the default model.
Gdp Phosphotransferase | ATP + GDP <=> ADP + GTP | cytosol | 2.7.4.6 | moc:BB934_23280 | -
Atp:Didp Phosphotransferase | dIDP + ATP <=> dITP + ADP | cytosol | 2.7.4.6 | moc:BB934_23280 | -
2'-Deoxyinosine-5'-triphosphate pyrophosphohydrolase | dITP + H2O => dIMP + PPi + 2 H+ | cytosol | 3.6.1.-, 3.6.1.19 | cst:CLOST_0588 or moc:BB934_16960 | -
2',3'-Cyclic GMP 3'-nucleotidohydrolase | 2',3'-Cyclic GMP + H2O <=> Gp + H+ | cytosol | 3.1.4.16 | moc:BB934_14575 or nsp:BMF81_00431 | -
3'-nucleotidase (GMP) | H2O + Gp => Phosphate + Guanosine | cytosol | 3.1.3.6 | moc:BB934_14575 or nsp:BMF81_00431 | -
2',3'-Cyclic AMP 3'-nucleotidohydrolase | 2',3'-Cyclic AMP + H2O <=> 3'-AMP + H+ | cytosol | 3.1.4.16 | moc:BB934_14575 or nsp:BMF81_00431 | -
3'-Adenosine monophosphate phosphohydrolase | H2O + 3'-AMP => Phosphate + Adenosine | cytosol | 3.1.3.6 | moc:BB934_14575 or nsp:BMF81_00431 | -
Ureidoglycolase | Ureidoglycolate <=> Glyoxalate + Urea | cytosol | 4.3.2.3 | bgf:BC1003_4655 or moc:BB934_30595 | -

Genes: cst:CLOST_0588, moc:BB934_16960, moc:BB934_00020, atf:Ach5_10970, tbn:TBH_C1554, carc:NY10_2039, smi:BN406_04081, trm:JO41_12080, rxy:Rxyl_0133, rub:GBA63_18945, ppan:ESD82_16080, saci:Sinac_7086, gps:C427_1952, csc:Csac_0225, miv:C4E04_07495, rmg:Rhom172_2467, moc:BB934_22100, masw:AM586_11890, csa:Csal_3006, mico:GDR74_10120, rrs:RoseRS_2694, fri:FraEuI1c_6737, moc:BB934_18730, moc:BB934_16345, moc:BB934_37530, met:M446_2293, moc:BB934_13675, suli:C1J05_06510, moc:BB934_18755, niy:FQ775_12095, bof:FQV39_14950, ypac:CEW88_10250, aba:Acid345_2395, lmay:DPV73_12440, mic:Mic7113_3581, mcb:Mycch_1550, sat:SYN_01363, rpon:G3256_03585, rga:RGR602_CH00817, lfs:HFV01_24045, oac:Oscil6304_5106, moc:BB934_24815, emx:FKV68_21460, lej:ETW24_02810, same:SAMCFNEI73_pA0217, phc:BBI08_13460, six:BSY16_5103, teh:GKE56_07695, mmic:RN08_1798, lep:Lepto7376_4199, lep:Lepto7376_4329, tii:DY252_07475, noh:G5V57_32010, riv:Riv7116_5701, msl:Msil_1887, mno:Mnod_4495, moc:BB934_13060, rhl:LPU83_1221, pht:BLM14_11895, cprv:CYPRO_1462, hau:Haur_2161, mets:DK389_24730, star:G3545_23690, lej:ETW24_18910, atm:ANT_23640, noh:G5V57_15205, moc:BB934_12650, oac:Oscil6304_2385, moc:BB934_04790, mlg:CWB41_11695, moc:BB934_11960, rhl:LPU83_pLPU83d0820, oni:Osc7112_1749, oxy:HCG48_15465, moc:BB934_01740, suli:C1J05_16960, aeh:Mlg_2766, bme:BMEI0941, bhm:D558_2621, moc:BB934_20415, splu:LK06_002835, moc:BB934_22700, moc:BB934_09020, moc:BB934_08900, tav:G4V39_10830, moc:BB934_26640, moc:BB934_23335, acin:CBP34_04590, abaw:D5400_09245, bcn:Bcen_0541, moc:BB934_26505, moc:BB934_00930, opr:Ocepr_0685, hco:LOKO_01542, bra:BRADO1063, age:AA314_06455, ahu:A6A40_03165, dex:HWD60_19045, tmo:TMO_0687, actp:B6G06_02445, anc:GBB76_10480, bos:BSY19_4380, sami:SAMIE_1025460, pms:KNP414_03441, cli:Clim_1861, moc:BB934_22660, dma:DMR_24830, mets:DK389_12320, suli:C1J05_04215, pfi:PFC_04760, moc:BB934_21020, bro:BRAD285_0852, miv:C4E04_07635, moc:BB934_13690, moc:BB934_26680, moc:BB934_08370, rpm:RSPPHO_02775, moc:BB934_17390, hyj:FHG12_02180, moc:BB934_34715, boi:BLM15_29485, sxi:SXIM_02180, moc:BB934_34710, moc:BB934_04315, moc:BB934_04320, bce:BC3165, azm:DM194_20430, ape:APE_2080.1, tni:TVNIR_0289, rgi:RGI145_14450, miv:C4E04_12455, rle:RL1593, moc:BB934_23475, pib:BBD41_29180, hip:CGSHiEE_04680, lne:FZC33_16840, nsp:BMF81_00431, syf:Synpcc7942_2454, moc:BB934_18125, bbay:A4V04_05075, moc:BB934_14560, moc:BB934_20535, moc:BB934_00925, moc:BB934_18960, pdag:4362423_00878, rru:Rru_A0650, moc:BB934_04305, moc:BB934_23420, moc:BB934_39960, vna:PN96_06330, moc:BB934_24710, moc:BB934_39965, kgy:EHF36_08190, moc:BB934_26800, sme:SM_b21284, moc:BB934_08905, moc:BB934_22060, moc:BB934_09390, moc:BB934_23310, bpro:PMF13cell1_05378, moc:BB934_13515, moc:BB934_10625, moc:BB934_23305, moc:BB934_00885, saln:SALB1_2097, moc:BB934_23280, moc:BB934_26665, mka:MK1600, mja:MJ_1616, moc:BB934_08360, moc:BB934_06625, moc:BB934_14575, bgf:BC1003_4655, moc:BB934_30595